MapMan bin: RNA processing > RNA 5'-end capping > mRNA capping enzyme
Species: Avicennia marina
Database: MapMan bin assignment (PLAZA 5.0)
Identifier: 16.1.1
Parent bin: RNA processing > RNA 5'-end capping

Genes assigned to this bin (2):
- MSTRG.26797
- MSTRG.10232
